N-acetylmuramate degradation in Clostridium neonatale

Class: Amino-sugar metabolism. Proteins placed by automatic annotation (unreviewed entries).

Member: N-acetylmuramic acid 6-phosphate etherase (EC 4.2.1.126). Genes: murQ (CQ394_06270, A0A2A7MJ20)
  N-acetyl-D-muramate 6-phosphate + H2O = N-acetyl-D-glucosamine 6-phosphate + (R)-lactate [RHEA:26410]
